Porphyrin metabolism - Petrocella atlantisensis
KEGG pathway cbar00860
Organism: Petrocella atlantisensis (Prokaryotes > Bacteria > Clostridia > Petrocella)
Projected from a reference pathway through KEGG orthologs, so not all of it need apply to this organism.
Class: Metabolism > Metabolism of cofactors and vitamins

Porphyrins are a group of chemical compounds with the backbone ring structure consisting of four linked pyrrole units. Metal complexes of porphyrins, as well as those of corrinoids with the one-carbon shorter ring structure, play important biological roles. They include iron-containing heme, magnesium-containing chlorophyll, nickel-containing coenzyme F430 and cobalt-containing cobamide (such as vitamin B12 coenzyme) as shown in this map.

[Cobalamin biosynthesis, anaerobic, uroporphyrinogen III => sirohydrochlorin => cobyrinate a,c-diamide (module M00924, complete in this genome)]
(1) Uroporphyrinogen III => Precorrin 2. 2 S-Adenosyl-L-methionine + Uroporphyrinogen III <=> 2 S-Adenosyl-L-homocysteine + Precorrin 2 (R03194, EC 2.1.1.107). Catalysed by uroporphyrinogen III methyltransferase / synthase: PATL70BA_0237.
(2) Precorrin 2 => Sirohydrochlorin. Precorrin 2 + NAD+ <=> Sirohydrochlorin + NADH + H+ (R03947, EC 1.3.1.76). Catalysed by precorrin-2 dehydrogenase: PATL70BA_0238.
(3) Sirohydrochlorin => Cobalt-sirohydrochlorin. Sirohydrochlorin + Cobalt ion <=> Cobalt-sirohydrochlorin + 2 H+ (R05807, EC 4.99.1.3). Catalysed by sirohydrochlorin cobaltochelatase: PATL70BA_0232.
(4) Cobalt-sirohydrochlorin => Cobalt-factor III. Cobalt-sirohydrochlorin + S-Adenosyl-L-methionine <=> Cobalt-factor III + S-Adenosyl-L-homocysteine (R05808, EC 2.1.1.151). Catalysed by precorrin-2/cobalt-factor-2 C20-methyltransferase: cobI (PATL70BA_0227).
(5) Cobalt-factor III => Cobalt-precorrin 4. S-Adenosyl-L-methionine + Cobalt-factor III + Reduced acceptor <=> S-Adenosyl-L-homocysteine + Cobalt-precorrin 4 + Acceptor (R11580, EC 2.1.1.272). Catalysed by precorrin-3B C17-methyltransferase / cobalt-factor III methyltransferase: cbiH (PATL70BA_0224).
(6) Cobalt-precorrin 4 => Cobalt-precorrin 5A. Cobalt-precorrin 4 + S-Adenosyl-L-methionine <=> Cobalt-precorrin 5A + S-Adenosyl-L-homocysteine (R05810, EC 2.1.1.271). Catalysed by precorrin-4/cobalt-precorrin-4 C11-methyltransferase: cbiF (PATL70BA_0226).
(7) Cobalt-precorrin 5A => Cobalt-precorrin 5B. Cobalt-precorrin 5A + H2O <=> Cobalt-precorrin 5B + Acetaldehyde (R07772, EC 3.7.1.12). Catalysed by cobalt-precorrin 5A hydrolase: PATL70BA_0225.
(8) Cobalt-precorrin 5B => Cobalt-precorrin 6. Cobalt-precorrin 5B + S-Adenosyl-L-methionine <=> Cobalt-precorrin 6 + S-Adenosyl-L-homocysteine (R07773, EC 2.1.1.195). Catalysed by cobalt-precorrin-5B (C1)-methyltransferase: cbiD (PATL70BA_0230).
(9) Cobalt-precorrin 6 => Cobalt-dihydro-precorrin 6. Cobalt-precorrin 6 + NADH + H+ <=> Cobalt-dihydro-precorrin 6 + NAD+ (R05812, EC 1.3.1.106). Catalysed by precorrin-6A/cobalt-precorrin-6A reductase: cobK (PATL70BA_0223).
(10) Cobalt-dihydro-precorrin 6 => Cobalt-precorrin 7. Cobalt-dihydro-precorrin 6 + S-Adenosyl-L-methionine <=> Cobalt-precorrin 7 + S-Adenosyl-L-homocysteine + CO2 (R07774, EC 2.1.1.196). Catalysed by cobalt-precorrin-6B (C15)-methyltransferase: cbiT (PATL70BA_0228).
(11) Cobalt-precorrin 7 => Cobalt-precorrin 8. Cobalt-precorrin 7 + S-Adenosyl-L-methionine <=> Cobalt-precorrin 8 + S-Adenosyl-L-homocysteine (R07775, EC 2.1.1.289). Catalysed by cobalt-precorrin-7 (C5)-methyltransferase: cbiE (PATL70BA_0229).
(12) Cobalt-precorrin 8 <=> Cobyrinate (R05814, EC 5.4.99.60). Catalysed by precorrin-8X/cobalt-precorrin-8 methylmutase: cbiC (PATL70BA_0231).
(13) Cobyrinate => Cob(II)yrinate a,c diamide. Cobyrinate + 2 L-Glutamine + 2 ATP + 2 H2O <=> Cob(II)yrinate a,c diamide + 2 L-Glutamate + 2 ADP + 2 Orthophosphate (R05815, EC 6.3.5.11). Catalysed by cobyrinic acid a,c-diamide synthase: cbiA (PATL70BA_0217).

[Cobalamin biosynthesis, cobyrinate a,c-diamide => cobalamin (module M00122, partly present)]
(1) Cob(II)yrinate a,c diamide => Adenosyl cobyrinate a,c diamide. 2 ATP + 2 Cob(II)yrinate a,c diamide + [Reduced NADPH---hemoprotein reductase] <=> 2 Triphosphate + 2 Adenosyl cobyrinate a,c diamide + [Oxidized NADPH---hemoprotein reductase] (R12184, EC 2.5.1.17). Catalysed by cob(I)alamin adenosyltransferase: PATL70BA_0707.
(2) Adenosyl cobyrinate a,c diamide => Adenosyl cobyrinate hexaamide. Adenosyl cobyrinate a,c diamide + 4 L-Glutamine + 4 ATP + 4 H2O <=> Adenosyl cobyrinate hexaamide + 4 L-Glutamate + 4 Orthophosphate + 4 ADP (R05225, EC 6.3.5.10). Catalysed by adenosylcobyric acid synthase: cobQ (PATL70BA_0701).
(3) Adenosyl cobyrinate hexaamide => Adenosyl cobinamide. ATP + Adenosyl cobyrinate hexaamide + (R)-1-Aminopropan-2-ol <=> ADP + Orthophosphate + Adenosyl cobinamide (R07302, EC 6.3.1.10). Catalysed by adenosylcobinamide-phosphate synthase: cobD (PATL70BA_0700).
(4) Adenosyl cobinamide => Adenosyl cobinamide phosphate. Adenosyl cobinamide + ATP <=> Adenosyl cobinamide phosphate + ADP (R05221, EC 2.7.1.156). Catalysed by adenosylcobinamide kinase / adenosylcobinamide-phosphate guanylyltransferase: cobU (PATL70BA_0698). Alternatively: Adenosyl cobinamide + GTP <=> Adenosyl cobinamide phosphate + GDP (R06558, EC 2.7.1.156). Catalysed by adenosylcobinamide kinase / adenosylcobinamide-phosphate guanylyltransferase: cobU.
Alternative to steps 3-4: Adenosyl cobyrinate hexaamide => Adenosyl cobinamide phosphate. Adenosyl cobyrinate hexaamide + D-1-Aminopropan-2-ol O-phosphate + ATP <=> Adenosyl cobinamide phosphate + ADP + Orthophosphate (R06529, EC 6.3.1.10). Catalysed by adenosylcobinamide-phosphate synthase: cobD.
(5) Adenosyl cobinamide phosphate => Adenosine-GDP-cobinamide. Adenosyl cobinamide phosphate + GTP <=> Adenosine-GDP-cobinamide + Diphosphate (R05222, EC 2.7.7.62). Catalysed by adenosylcobinamide kinase / adenosylcobinamide-phosphate guanylyltransferase: cobU.
(6) New starting compound: Dimethylbenzimidazole => N1-(5-Phospho-alpha-D-ribosyl)-5,6-dimethylbenzimidazole. Reaction R04148. No gene is listed for this step.
(7) N1-(5-Phospho-alpha-D-ribosyl)-5,6-dimethylbenzimidazole => alpha-Ribazole. N1-(5-Phospho-alpha-D-ribosyl)-5,6-dimethylbenzimidazole + H2O <=> alpha-Ribazole + Orthophosphate (R04594, EC 3.1.3.73). Catalysed by alpha-ribazole phosphatase: PATL70BA_1267, PATL70BA_0696.
(8) Adenosine-GDP-cobinamide + alpha-Ribazole => Cobamide coenzyme. Cobamide coenzyme + GMP <=> Adenosine-GDP-cobinamide + alpha-Ribazole (R05223, EC 2.7.8.26). Catalysed by adenosylcobinamide-GDP ribazoletransferase: cobS (PATL70BA_0697).

[Cobalamin biosynthesis, aerobic, uroporphyrinogen III => precorrin 2 => cobyrinate a,c-diamide (module M00925, partly present)]
(1) Uroporphyrinogen III => Precorrin 2. Reaction R03194 (PATL70BA_0237), as in step 1 of module M00924.
(2) Precorrin 2 => Precorrin 3A. S-Adenosyl-L-methionine + Precorrin 2 <=> S-Adenosyl-L-homocysteine + Precorrin 3A + H+ (R03948, EC 2.1.1.130). Catalysed by precorrin-2/cobalt-factor-2 C20-methyltransferase: cobI.
(3) Precorrin 3A => Precorrin 3B. Reaction R05217. No gene is listed for this step.
(4) Precorrin 3B => Precorrin 4. S-Adenosyl-L-methionine + Precorrin 3B <=> S-Adenosyl-L-homocysteine + Precorrin 4 (R05180, EC 2.1.1.131). Catalysed by precorrin-3B C17-methyltransferase / cobalt-factor III methyltransferase: cbiH.
(5) Precorrin 4 => Precorrin 5. S-Adenosyl-L-methionine + Precorrin 4 <=> S-Adenosyl-L-homocysteine + Precorrin 5 (R05181, EC 2.1.1.133). Catalysed by precorrin-4/cobalt-precorrin-4 C11-methyltransferase: cbiF.
(6) Precorrin 5 => Precorrin 6X. Reaction R05219. No gene is listed for this step.
(7) Precorrin 6X => Precorrin 6Y. Precorrin 6Y + NADP+ <=> Precorrin 6X + NADPH + H+ (R05150, EC 1.3.1.54). Catalysed by precorrin-6A/cobalt-precorrin-6A reductase: cobK.
(8) Precorrin 6Y => Precorrin 8X. Reaction R05149. No gene is listed for this step.
(9) Precorrin 8X <=> Hydrogenobyrinate (R05177, EC 5.4.99.61). Catalysed by precorrin-8X/cobalt-precorrin-8 methylmutase: cbiC.
(10) Hydrogenobyrinate => Hydrogenobyrinate a,c diamide. Hydrogenobyrinate + 2 L-Glutamine + 2 ATP + 2 H2O <=> Hydrogenobyrinate a,c diamide + 2 Orthophosphate + 2 L-Glutamate + 2 ADP (R05224, EC 6.3.5.9). Catalysed by cobyrinic acid a,c-diamide synthase: cbiA.
(11) Hydrogenobyrinate a,c diamide => Cob(II)yrinate a,c diamide. Reaction R05227. No gene is listed for this step.

[Siroheme biosynthesis, glutamyl-tRNA => siroheme (module M00846, partly present)]
(1) L-Glutamyl-tRNA(Glu) => (S)-4-Amino-5-oxopentanoate. L-Glutamyl-tRNA(Glu) + NADPH + H+ <=> (S)-4-Amino-5-oxopentanoate + tRNA(Glu) + NADP+ (R04109, EC 1.2.1.70). Catalysed by glutamyl-tRNA reductase: hemA (PATL70BA_0239).
(2) (S)-4-Amino-5-oxopentanoate => 5-Aminolevulinate. 5-Aminolevulinate <=> (S)-4-Amino-5-oxopentanoate (R02272, EC 5.4.3.8). Catalysed by glutamate-1-semialdehyde 2,1-aminomutase: hemL (PATL70BA_0235).
(3) 5-Aminolevulinate => Porphobilinogen. 2 5-Aminolevulinate <=> Porphobilinogen + 2 H2O (R00036, EC 4.2.1.24). Catalysed by porphobilinogen synthase: hemB (PATL70BA_0236).
(4) Porphobilinogen => Hydroxymethylbilane. Reaction R00084. No gene is listed for this step.
(5) Hydroxymethylbilane => Uroporphyrinogen III. Hydroxymethylbilane <=> Uroporphyrinogen III + H2O (R03165, EC 4.2.1.75). Catalysed by uroporphyrinogen III methyltransferase / synthase: PATL70BA_0237.
(6) Uroporphyrinogen III => Precorrin 2. Reaction R03194 (PATL70BA_0237), as in step 1 of module M00924.
(7) Precorrin 2 => Sirohydrochlorin. Reaction R03947 (PATL70BA_0238), as in step 2 of module M00924.
(8) Sirohydrochlorin => Siroheme. Reaction R02864. No gene is listed for this step.

[Further reactions]
Cob(I)yrinate a,c diamide => Adenosyl cobyrinate a,c diamide. Cob(I)yrinate a,c diamide + ATP <=> Adenosyl cobyrinate a,c diamide + Triphosphate (R05220, EC 2.5.1.17). Catalysed by cob(I)alamin adenosyltransferase: PATL70BA_0707.
Fe2+ => Fe3+. Oxygen + 4 Fe2+ + 4 H+ <=> 4 Fe3+ + 2 H2O (R00078, EC 1.16.3.1). Catalysed by bacterioferritin: PATL70BA_1618.
Cob(I)alamin => Cobamide coenzyme. ATP + Cob(I)alamin <=> Triphosphate + Cobamide coenzyme (R01492, EC 2.5.1.154, 2.5.1.17). Catalysed by cob(I)alamin adenosyltransferase: PATL70BA_0707; ethanolamine utilization cobalamin adenosyltransferase: PATL70BA_2496.
L-Threonine O-3-phosphate => D-1-Aminopropan-2-ol O-phosphate. L-Threonine O-3-phosphate <=> D-1-Aminopropan-2-ol O-phosphate + CO2 (R06530, EC 4.1.1.81). Catalysed by threonine-phosphate decarboxylase: PATL70BA_0966, PATL70BA_0699.
Cobinamide => Adenosyl cobinamide. ATP + Cobinamide <=> Triphosphate + Adenosyl cobinamide (R07268, EC 2.5.1.17). Catalysed by cob(I)alamin adenosyltransferase: PATL70BA_0707.

[Compounds on the reference map, across all species]
L-Glutamate; Heme; Glycine; L-Threonine; Cobamide coenzyme; 5-Aminolevulinate; Bilirubin; Biliverdin; Cytochrome c; Cob(II)alamin; Siroheme; Cob(I)alamin; Porphobilinogen; Aquacob(III)alamin; Hydroxymethylbilane; Uroporphyrinogen III; Protoporphyrinogen IX; Hemoglobin; Chlorophyllide; Protoporphyrin; Precorrin 2; Uroporphyrin III; 4,5-Dioxopentanoate; Cyanocobalamin; Protochlorophyllide; L-Glutamyl-tRNA(Glu); Transferrin[Fe(II)]2; Dimethylbenzimidazole; Transferrin[Fe(III)]2; (R)-1-Aminopropan-2-ol; Coproporphyrinogen III; Aminoimidazole ribotide; Magnesium protoporphyrin; (S)-4-Amino-5-oxopentanoate; D-1-Aminopropan-2-ol O-phosphate; Magnesium protoporphyrin monomethyl ester; N1-(5-Phospho-alpha-D-ribosyl)-5,6-dimethylbenzimidazole; Chlorophyll a; Chlorophyll b; Uroporphyrinogen I; Uroporphyrin I; Coproporphyrinogen I; Coproporphyrin I; Coproporphyrin III; Precorrin 3A; Cobyrinate; Cobinamide; alpha-Ribazole; Coenzyme F430; Sirohydrochlorin; Apoferritin; Apotransferrin; Oxyhemoglobin; Myoglobin; Cytochrome a; Catalase; Peroxidase; (3Z)-Phycocyanobilin; Bilirubin beta-diglucuronide; L-Urobilinogen; I-Urobilinogen; D-Urobilinogen; L-Urobilin; Urobilin; D-Urobilin; Pheophytin a; Bacteriopheophytin; (3Z)-Phycoerythrobilin; (3Z)-Phytochromobilin; Precorrin 6Y; Precorrin 6X; Hydrogenobyrinate; Precorrin 3B; Precorrin 4; Precorrin 8X; Precorrin 5; Hydrogenobyrinate a,c diamide; Cob(II)yrinate a,c diamide; Cob(I)yrinate a,c diamide; Adenosyl cobyrinate a,c diamide; Adenosyl cobyrinate hexaamide; Adenosyl cobinamide; Adenosyl cobinamide phosphate; Adenosine-GDP-cobinamide; Bacteriochlorophyll a; Bacteriochlorophyll b; Cobalt-sirohydrochlorin; Cobalt-precorrin 4; Cobalt-precorrin 6; Cobalt-dihydro-precorrin 6; Cobalt-precorrin 8; 15,16-Dihydrobiliverdin; 13(1)-Hydroxy-magnesium-protoporphyrin IX 13-monomethyl ester; 13(1)-Oxo-magnesium-protoporphyrin IX 13-monomethyl ester; Divinylprotochlorophyllide; Divinyl chlorophyllide a; Divinylchlorophyll a; Zn-Bacteriochlorophyll a; L-Threonine O-3-phosphate; Fe2+; Fe3+; Heme A; Heme O; Cobalt-precorrin 5A; Cobalt-precorrin 5B; Cobalt-precorrin 7; 7(1)-Hydroxychlorophyllide a; Chlorophyllide b; Cobalt-factor III; Pheophorbide a; Red chlorophyll catabolite; Pyropheophorbide a; Primary fluorescent chlorophyll catabolite; 7(1)-Hydroxychlorophyll a; 3-Vinylbacteriochlorophyllide a; 3-Hydroxyethylbacteriochlorophyllide a; 3-Hydroxyethylchlorophyllide a; Bacteriochlorophyllide a; Bacteriochlorophyllide b; 8-Ethyl-12-methyl-3-vinylbacteriochlorophyllide d; Bacteriochlorophyllide d; Bacteriochlorophyllide c; Bacteriochlorophyll d; Bacteriochlorophyll c; Ferritin; 5-Oxo-delta-bilirubin; Geranylgeranyl bacteriochlorophyllide a; Fe-coproporphyrin III; 8,12-Diethyl-3-vinylbacteriochlorophyllide d; 12-Ethyl-8-propyl-3-vinylbacteriochlorophyllide d; 12-Ethyl-8-isobutyl-3-vinylbacteriochlorophyllide d; 8-Ethyl-12-methylbacteriochlorophyllide d; 8,12-Diethylbacteriochlorophyllide d; 12-Ethyl-8-propylbacteriochlorophyllide d; 12-Ethyl-8-isobutylbacteriochlorophyllide d; Geranylgeranyl bacteriochlorophyllide b; Nickel-sirohydrochlorin; Nickel-sirohydrochlorin a,c-diamide; 15,17(3)-Seco-F430-17(3)-acid; Bacteriochlorophyllide e; Biliverdin-IX-delta; Biliverdin-IX-beta; 5-Hydroxybenzimidazole; 12,18-Didecarboxysiroheme; Dihydro-heme d1; Heme d1; 5-Methoxybenzimidazole; 5-Methoxy-6-methylbenzimidazole

[Modules complete in this genome]
Cobalamin biosynthesis, anaerobic, uroporphyrinogen III => sirohydrochlorin => cobyrinate a,c-diamide (M00924)

[Related pathways]
Purine metabolism; Alanine, aspartate and glutamate metabolism; Glycine, serine and threonine metabolism; Riboflavin metabolism
